One subsystem of Aeromonas_bestiarum_S24_bc24_testmultiplegenomes (TheMEMOLab/SalmonMicrobialGenomeAtlas_SMGA), a genome-scale metabolic model of Aeromonas bestiarum: 14 reactions and 17 genes.
The model file names no subsystems; reactions are grouped by the subsystem or pathway that their identifiers have in BiGG, VMH, KEGG or MetaCyc, so a group may be only a fragment of its pathway.

- H2O + N,N'-diacetylchitobiose → 2 N-Acetyl-D-glucosamine in the cytosol. chitobiose N acetylglucosaminohydrolase (EC 3.2.1.52), encoded by Aeromonas_bestiarum_S24_bc24__testmultiplegenomes.RAST.CDS.1894 or Aeromonas_bestiarum_S24_bc24__testmultiplegenomes.RAST.CDS.3540 or Aeromonas_bestiarum_S24_bc24__testmultiplegenomes.RAST.CDS.1895 or Aeromonas_bestiarum_S24_bc24__testmultiplegenomes.RAST.CDS.1893.
- ATP + N-Acetyl-D-glucosamine → H+ + ADP + N-Acetyl-D-glucosamine 6-phosphate in the cytosol. ATP N acetyl D glucosamine 6 phosphotransferase (EC 2.7.1.59), encoded by Aeromonas_bestiarum_S24_bc24__testmultiplegenomes.RAST.CDS.3882.
- H2O + N-Acetyl-D-glucosamine 6-phosphate ⇌ Acetate + D-Glucosamine 6-phosphate in the cytosol. N Acetyl D glucosamine 6 phosphate amidohydrolase (EC 3.5.1.25), encoded by Aeromonas_bestiarum_S24_bc24__testmultiplegenomes.RAST.CDS.3543 or Aeromonas_bestiarum_S24_bc24__testmultiplegenomes.RAST.CDS.4381.
- H2O + D-Glucosamine 6-phosphate → Ammonium + D-Fructose 6-phosphate in the cytosol. D glucosamine 6 phosphate aminohydrolase ketol isomerizing (EC 3.5.99.6), encoded by Aeromonas_bestiarum_S24_bc24__testmultiplegenomes.RAST.CDS.3542.
- D-Glucosamine 1-phosphate ⇌ D-Glucosamine 6-phosphate in the cytosol. D Glucosamine 1 phosphate 1 6 phosphomutase (EC 5.4.2.10), encoded by Aeromonas_bestiarum_S24_bc24__testmultiplegenomes.RAST.CDS.1693.
- H2O + Phosphoenolpyruvate + N-Acetyl-D-mannosamine → Phosphate + N-Acetylneuraminate in the cytosol. phosphoenolpyruvate N acetyl D mannosamine C 1 carboxyvinyltransferase phosphate hydrolysing 2 carboxy 2 oxoethyl forming (EC 2.5.1.56, 4.1.3.19), encoded by Aeromonas_bestiarum_S24_bc24__testmultiplegenomes.RAST.CDS.2094 or Aeromonas_bestiarum_S24_bc24__testmultiplegenomes.RAST.CDS.3337.
- CTP + N-Acetylneuraminate → H+ + Diphosphate + CMP-N-acetylneuraminate in the cytosol. CTP N acetylneuraminate cytidylyltransferase (EC 2.7.7.43), encoded by Aeromonas_bestiarum_S24_bc24__testmultiplegenomes.RAST.CDS.3336.
- NADP+ + UDP-N-acetylmuramate ⇌ H+ + NADPH + UDP-N-acetyl-3-O-(1-carboxyvinyl)-D-glucosamine in the cytosol. UDP N acetylmuramate NADP plus oxidoreductase (EC 1.1.1.158, 1.3.1.98), encoded by Aeromonas_bestiarum_S24_bc24__testmultiplegenomes.RAST.CDS.906.
- Acetyl-CoA + D-Glucosamine 1-phosphate → H+ + CoA + N-Acetyl-D-glucosamine 1-phosphate in the cytosol. Acetyl CoA D glucosamine 1 phosphate N acetyltransferase (EC 2.3.1.157), encoded by Aeromonas_bestiarum_S24_bc24__testmultiplegenomes.RAST.CDS.642 and Aeromonas_bestiarum_S24_bc24__testmultiplegenomes.RAST.CDS.642.
- UTP + N-Acetyl-D-glucosamine 1-phosphate → Diphosphate + UDP-N-acetyl-D-glucosamine in the cytosol. UTP N acetyl alpha D glucosamine 1 phosphate uridylyltransferase (EC 2.7.7.23), encoded by Aeromonas_bestiarum_S24_bc24__testmultiplegenomes.RAST.CDS.642 and Aeromonas_bestiarum_S24_bc24__testmultiplegenomes.RAST.CDS.642.
- Phosphoenolpyruvate + UDP-N-acetyl-D-glucosamine → Phosphate + UDP-N-acetyl-3-O-(1-carboxyvinyl)-D-glucosamine in the cytosol. Phosphoenolpyruvate UDP N acetyl D glucosamine 1 carboxyvinyl transferase (EC 2.5.1.7), encoded by Aeromonas_bestiarum_S24_bc24__testmultiplegenomes.RAST.CDS.1006.
- NAD+ + UDP-D-glucuronate → CO2 + NADH + udp4kp in the cytosol. R07658 (EC 1.1.1.305), encoded by Aeromonas_bestiarum_S24_bc24__testmultiplegenomes.RAST.CDS.4194.
- L-Glutamate + udp4kp ⇌ 2-Oxoglutarate + udpadolarab in the cytosol. R07659 (EC 2.6.1.87, 2.6.1.92), encoded by Aeromonas_bestiarum_S24_bc24__testmultiplegenomes.RAST.CDS.4192.
- 10-Formyltetrahydrofolate + udpadolarab ⇌ H+ + 5,6,7,8-Tetrahydrofolate + u5dpb in the cytosol. R07660 (EC 2.1.2.13), encoded by Aeromonas_bestiarum_S24_bc24__testmultiplegenomes.RAST.CDS.4194.

Genes: Aeromonas_bestiarum_S24_bc24__testmultiplegenomes.RAST.CDS.1894, Aeromonas_bestiarum_S24_bc24__testmultiplegenomes.RAST.CDS.3540, Aeromonas_bestiarum_S24_bc24__testmultiplegenomes.RAST.CDS.1895, Aeromonas_bestiarum_S24_bc24__testmultiplegenomes.RAST.CDS.1893, Aeromonas_bestiarum_S24_bc24__testmultiplegenomes.RAST.CDS.642, Aeromonas_bestiarum_S24_bc24__testmultiplegenomes.RAST.CDS.1006, Aeromonas_bestiarum_S24_bc24__testmultiplegenomes.RAST.CDS.3542, Aeromonas_bestiarum_S24_bc24__testmultiplegenomes.RAST.CDS.3336, Aeromonas_bestiarum_S24_bc24__testmultiplegenomes.RAST.CDS.3882, Aeromonas_bestiarum_S24_bc24__testmultiplegenomes.RAST.CDS.2094, Aeromonas_bestiarum_S24_bc24__testmultiplegenomes.RAST.CDS.3337, Aeromonas_bestiarum_S24_bc24__testmultiplegenomes.RAST.CDS.3543, Aeromonas_bestiarum_S24_bc24__testmultiplegenomes.RAST.CDS.4381, Aeromonas_bestiarum_S24_bc24__testmultiplegenomes.RAST.CDS.1693, Aeromonas_bestiarum_S24_bc24__testmultiplegenomes.RAST.CDS.906, Aeromonas_bestiarum_S24_bc24__testmultiplegenomes.RAST.CDS.4194, Aeromonas_bestiarum_S24_bc24__testmultiplegenomes.RAST.CDS.4192

Subsystem: Amino sugar and nucleotide sugar metabolism